7-cyano-7-deazaguanine biosynthesis in Clostridium tepidiprofundi DSM 19306

Class: Purine metabolism. Proteins placed by automatic annotation (unreviewed entries).

Member: 6-carboxytetrahydropterin synthase (EC 4.1.2.50). Genes: CLTEP_16390 (A0A151B3D3)
  7,8-dihydroneopterin 3'-triphosphate + H2O = 6-carboxy-5,6,7,8-tetrahydropterin + triphosphate + acetaldehyde + 2 H(+) [RHEA:27966]
Member: 7-carboxy-7-deazaguanine synthase (EC 4.3.99.3). Genes: queE (CLTEP_16400, A0A151B428)
  6-carboxy-5,6,7,8-tetrahydropterin + H(+) = 7-carboxy-7-carbaguanine + NH4(+) [RHEA:27974]
Member: 7-cyano-7-deazaguanine synthase (EC 6.3.4.20). Genes: queC (CLTEP_16420, A0A151B397)
  7-carboxy-7-carbaguanine + NH4(+) + 2 ATP = 7-cyano-7-carbaguanine + 2 AMP + 2 diphosphate + 2 H(+) [RHEA:27982]
